L-lysine degradation via saccharopine pathway in Sinorhizobium saheli

Class: Amino-acid degradation. Proteins placed by automatic annotation (unreviewed entries).

Sub-pathway: glutaryl-CoA from L-lysine
Step 6 of 6: dihydrolipoyllysine-residue succinyltransferase (EC 2.3.1.61). Genes: ATB98_11385 (A0A178YEE2)
  N(6)-[(R)-dihydrolipoyl]-L-lysyl-[protein] + succinyl-CoA = N(6)-[(R)-S(8)-succinyldihydrolipoyl]-L-lysyl-[protein] + CoA [RHEA:15213]
